# Amino sugar and nucleotide sugar metabolism - Dehalococcoides mccartyi BAV1
KEGG pathway deb00520
Organism: Dehalococcoides mccartyi BAV1 (Prokaryotes > Bacteria > Chloroflexota > Dehalococcoides)
Genes are placed on KEGG's reference pathway by orthology. The organism may not use every step.
Class: Metabolism > Glycan biosynthesis and metabolism

UDP-GlcNAc biosynthesis, prokaryotes, Fru-6P => UDP-GlcNAc (module M00909, complete in this genome):
1. D-Fructose 6-phosphate => D-Glucosamine 6-phosphate. L-Glutamine + D-Fructose 6-phosphate <=> L-Glutamate + D-Glucosamine 6-phosphate (R00768, EC 2.6.1.16). Catalysed by glutamine---fructose-6-phosphate transaminase (isomerizing): DehaBAV1_0507.
2. D-Glucosamine 6-phosphate <=> alpha-D-Glucosamine 1-phosphate. alpha-D-Glucosamine 1-phosphate <=> D-Glucosamine 6-phosphate (R02060, EC 5.4.2.10). Catalysed by phosphoglucosamine mutase: DehaBAV1_0504.
3. alpha-D-Glucosamine 1-phosphate => N-Acetyl-alpha-D-glucosamine 1-phosphate. Acetyl-CoA + alpha-D-Glucosamine 1-phosphate <=> CoA + N-Acetyl-alpha-D-glucosamine 1-phosphate (R05332, EC 2.3.1.157). Catalysed by bifunctional UDP-N-acetylglucosamine pyrophosphorylase / glucosamine-1-phosphate N-acetyltransferase: DehaBAV1_0505.
4. N-Acetyl-alpha-D-glucosamine 1-phosphate => UDP-N-acetyl-alpha-D-glucosamine. UTP + N-Acetyl-alpha-D-glucosamine 1-phosphate <=> Diphosphate + UDP-N-acetyl-alpha-D-glucosamine (R00416, EC 2.7.7.23). Catalysed by bifunctional UDP-N-acetylglucosamine pyrophosphorylase / glucosamine-1-phosphate N-acetyltransferase: DehaBAV1_0505.

UDP-GalNAc biosynthesis, Fru-6P => UDP-GalNAc (module M01002, partly present):
1. D-Fructose 6-phosphate => D-Glucosamine 6-phosphate. Reaction R00768 (DehaBAV1_0507), as in step 1 of module M00909.
2. D-Glucosamine 6-phosphate <=> D-Galactosamine 6-phosphate. Reaction R12220. No gene is listed for this step.
3. D-Galactosamine 6-phosphate <=> alpha-D-Galactosamine 1-phosphate. Reaction R12221. No gene is listed for this step.
4. alpha-D-Galactosamine 1-phosphate => N-Acetyl-alpha-D-galactosamine 1-phosphate. Acetyl-CoA + alpha-D-Galactosamine 1-phosphate <=> CoA + N-Acetyl-alpha-D-galactosamine 1-phosphate (R12242, EC 2.3.1.276). Catalysed by UDP-N-acetylglucosamine diphosphorylase / glucose-1-phosphate thymidylyltransferase / UDP-N-acetylgalactosamine diphosphorylase / glucosamine-1-phosphate N-acetyltransferase / galactosamine-1-phosphate N-acetyltransferase: DehaBAV1_0505.
5. N-Acetyl-alpha-D-galactosamine 1-phosphate <=> UDP-N-acetyl-D-galactosamine. UTP + N-Acetyl-alpha-D-galactosamine 1-phosphate <=> Diphosphate + UDP-N-acetyl-D-galactosamine (R10183, EC 2.7.7.83). Catalysed by UDP-N-acetylglucosamine diphosphorylase / glucose-1-phosphate thymidylyltransferase / UDP-N-acetylgalactosamine diphosphorylase / glucosamine-1-phosphate N-acetyltransferase / galactosamine-1-phosphate N-acetyltransferase: DehaBAV1_0505.

GDP-Man biosynthesis, Fru-6P => GDP-Man (module M01000, partly present):
1. D-Fructose 6-phosphate <=> D-Mannose 6-phosphate. D-Mannose 6-phosphate <=> D-Fructose 6-phosphate (R00772, EC 5.3.1.8). Catalysed by glucose/mannose-6-phosphate isomerase: DehaBAV1_0485.
2. D-Mannose 6-phosphate <=> D-Mannose 1-phosphate. Reaction R01818. No gene is listed for this step.
3. D-Mannose 1-phosphate <=> GDP-mannose. GTP + D-Mannose 1-phosphate <=> Diphosphate + GDP-mannose (R00885, EC 2.7.7.13). Catalysed by mannose-1-phosphate guanylyltransferase: DehaBAV1_1018.

Further reactions:
* alpha-D-Glucose => alpha-D-Glucose 6-phosphate. ATP + alpha-D-Glucose <=> ADP + alpha-D-Glucose 6-phosphate (R01786, EC 2.7.1.2). Catalysed by glucokinase: DehaBAV1_0046.
* UDP-glucose <=> UDP-alpha-D-galactose (R00291, EC 5.1.3.2). Catalysed by UDP-glucose 4-epimerase: DehaBAV1_0149.
* alpha-D-Glucose 6-phosphate <=> beta-D-Fructose 6-phosphate (R02740, EC 5.3.1.9). Catalysed by glucose/mannose-6-phosphate isomerase: DehaBAV1_0485.
* alpha-D-Glucose 6-phosphate <=> D-Fructose 6-phosphate (R13199, EC 5.3.1.9). Catalysed by glucose/mannose-6-phosphate isomerase: DehaBAV1_0485.
* D-Glucose 1-phosphate => dTDP-glucose. dTTP + D-Glucose 1-phosphate <=> Diphosphate + dTDP-glucose (R02328, EC 2.7.7.24). Catalysed by glucose-1-phosphate thymidylyltransferase: DehaBAV1_0506; UDP-N-acetylglucosamine diphosphorylase / glucose-1-phosphate thymidylyltransferase / UDP-N-acetylgalactosamine diphosphorylase / glucosamine-1-phosphate N-acetyltransferase / galactosamine-1-phosphate N-acetyltransferase: DehaBAV1_0505.

Modules complete in this genome:
* UDP-GlcNAc biosynthesis, prokaryotes, Fru-6P => UDP-GlcNAc (M00909)
